One subsystem of EMBL GEMs Buchnera aphidicola Aphis glycines BAg, a genome-scale metabolic model of Buchnera aphidicola Aphis glycines BAg: 5 reactions and 3 genes.
The model file names no subsystems; reactions are grouped by the subsystem or pathway that their identifiers have in BiGG, VMH, KEGG or MetaCyc, so a group may be only a fragment of its pathway.

reaction | equation | compartment | EC | gene rule | PMID
Adenosylhomocysteinase | S-Adenosyl-L-homocysteine + H2O <=> Adenosine + L-Homocysteine | cytosol | 3.3.1.1 | - | -
Methionine synthase | 5-Methyltetrahydrofolate + L-Homocysteine => H+ + L-Methionine + 5,6,7,8-Tetrahydrofolate | cytosol | 2.1.1.13 | WP_053940024.1 | -
Methionine adenosyltransferase | ATP + H2O + L-Methionine => S-Adenosyl-L-methionine + Phosphate + Diphosphate | cytosol | 2.5.1.6 | WP_053940346.1 | -
METS | 5-Methyltetrahydrofolate + L-Homocysteine => L-Methionine + 5,6,7,8-Tetrahydrofolate | cytosol | 2.1.1.13 | WP_053940024.1 | -
S-adenosylhomocysteine nucleosidase | S-Adenosyl-L-homocysteine + H2O => Adenine + S-Ribosyl-L-homocysteine | cytosol | 3.2.2.9 | WP_053940532.1 | -

Subsystem: Methionine Metabolism